Vesicle trafficking > post-Golgi trafficking > target membrane fusion > membrane fusion complexes > Qa-type SNARE components > SYP3-group component
Ceratophyllum demersum, MapMan bin assignment (PLAZA 5.0)

Identifier: 22.3.5.1.1.3
Parent bin: Vesicle trafficking > post-Golgi trafficking > target membrane fusion > membrane fusion complexes > Qa-type SNARE components

Genes assigned to this bin (2):
- CDE07G1083
- CDE06G2071
